A KEGG organism pathway
Organism: Rhodococcus globerulus (Prokaryotes > Bacteria > Actinomycetota > Rhodococcus)
Projected from a reference pathway through KEGG orthologs, so not all of it need apply to this organism.

Genes:
* arc (KYT97_04560): proteasome ATPase [K13527]
* prcA (KYT97_04535): proteasome subunit alpha [K03432; EC 3.4.25.1]
* prcB (KYT97_04540): proteasome subunit beta [K03433; EC 3.4.25.1]

Name of this pathway: Proteasome - Rhodococcus globerulus
KEGG pathway rgo03050
Class: Genetic Information Processing > Folding, sorting and degradation
